One subsystem of EMBL GEMs Roseisalinus antarcticus CECT 7023, a genome-scale metabolic model of Roseisalinus antarcticus CECT 7023: 93 reactions and 87 genes.
The model file names no subsystems; reactions are grouped by the subsystem or pathway that their identifiers have in BiGG, VMH, KEGG or MetaCyc, so a group may be only a fragment of its pathway.

reaction | equation | compartment | EC | gene rule | PMID
2-dehydro-D-gluconate reductase (NADPH) | H+ + NADPH + 2-Dehydro-D-gluconate => D-Gluconate + NADP+ | cytosol | 1.1.1.215 | - | -
5-dehydro-D-gluconate reductase | 5-Dehydro-D-gluconate + H+ + NADPH <=> D-Gluconate + NADP+ | cytosol | 1.1.1.69 | WP_085877316.1 | -
Gluconokinase | ATP + D-Gluconate => 6-Phospho-D-gluconate + ADP + H+ | cytosol | 2.7.1.12 | WP_085877440.1 | -
Arabinose-5-phosphate isomerase | D-Ribulose 5-phosphate <=> D-Arabinose 5-phosphate | cytosol | 5.3.1.13 | WP_085878164.1 | -
Acetyl-CoA:acetoacetyl-CoA transferase | Acetoacetate + Acetyl-CoA => Acetoacetyl-CoA + Acetate | cytosol | 2.8.3.8 | WP_085877313.1 and WP_085877314.1 | -
N-acetylmuramate 6-phosphate hydrolase | N-acetylmuramate 6-phosphate + H2O => N-Acetyl-D-glucosamine 6-phosphate + D-Lactate | cytosol | 4.2.1.126 | - | -
N-acetylglucosamine-6-phosphate deacetylase | N-Acetyl-D-glucosamine 6-phosphate + H2O => Acetate + D-Glucosamine 6-phosphate | cytosol | 3.5.1.25 | WP_085879020.1 | -
Glucosamine-6-phosphate deaminase | D-Glucosamine 6-phosphate + H2O => D-Fructose 6-phosphate + Ammonium | cytosol | 3.5.99.6 | WP_085880529.1 | -
Alcohol dehydrogenase (methanol) | Methanol + NAD+ <=> Formaldehyde + H+ + NADH | cytosol | 1.1.1.244 | WP_085877713.1 | -
Alcohol dehydrogenase (glycerol) | D-Glyceraldehyde + H+ + NADH <=> Glycerol + NAD+ | cytosol | 1.1.1.72 | WP_085878112.1 or WP_085878183.1 | -
Glycerol kinase | ATP + Glycerol => ADP + Glycerol 3-phosphate + H+ | cytosol | 2.7.1.30 | WP_085877064.1 | -
Glycerol-3-phosphate dehydrogenase (NADP) | Glycerol 3-phosphate + NADP+ <=> Dihydroxyacetone phosphate + H+ + NADPH | cytosol | 1.1.1.94 | WP_085877944.1 | -
Alcohol dehydrogenase (butanol) | NAD+ + Butanol <=> Butanal + H+ + NADH | cytosol | 1.1.1, 1.1.1.- | WP_085877713.1 or WP_085878183.1 | -
Aldehyde dehydrogenase (butanal, NAD) | Butanal + H2O + NAD+ => Butyrate (n-C4:0) + 2 H+ + NADH | cytosol | - | WP_085878202.1 | -
Acetyl-CoA:butyrate-CoA transferase | Acetyl-CoA + Butyrate (n-C4:0) => Acetate + Butanoyl-CoA | cytosol | 2.8.3.8 | WP_085877313.1 and WP_085877314.1 | -
Aldehyde dehydrogenase (phenylacetaldehyde, NAD) | H2O + NAD+ + Phenylacetaldehyde <=> 2 H+ + NADH + Phenylacetic acid | cytosol | 1.2.1.5 | WP_085878293.1 | -
Phenylacetate-CoA ligase | ATP + CoA + Phenylacetic acid => AMP + Phenylacetyl-CoA + Diphosphate | cytosol | 6.2.1.30 | WP_085878297.1 or WP_085879109.1 | -
Allantoate amidohydrolase | Allantoate + 2 H+ + 2 H2O => CO2 + 2 Ammonium + (-)-Ureidoglycolate | cytosol | 3.5.3.9 | WP_085877742.1 | -
Altronate hydrolase | D-Altronate => 2-Dehydro-3-deoxy-D-gluconate + H2O | cytosol | 4.2.1.7 | WP_085877263.1 | -
2-dehydro-3-deoxygluconokinase | 2-Dehydro-3-deoxy-D-gluconate + ATP => 2-Dehydro-3-deoxy-D-gluconate 6-phosphate + ADP + H+ | cytosol | 2.7.1.45 | WP_085877405.1 or WP_085880528.1 | -
L-fucose isomerase | D Arabinose <=> D-Ribulose | cytosol | 5.3.1.3 | WP_085877981.1 | -
3,5-cyclic-nucleotide phosphodiesterase | H2O + Cyclic diguanosine monophosphate => H+ + 5-Phosphoguanylyl(3->5)guanosine | cytosol | - | WP_085877167.1 or WP_085877343.1 or WP_085877779.1 or WP_085878194.1 or WP_085879205.1 or WP_085880906.1 | -
Cytidine hydrolase | Cytidine + H2O => Cytosine + D-Ribose | cytosol | 3.2.2.8 | WP_085877347.1 | -
Ribokinase | ATP + D-Ribose => ADP + H+ + Alpha-D-Ribose 5-phosphate | cytosol | 2.7.1.15 | WP_085877983.1 | -
Phosphopentomutase | Alpha-D-Ribose 1-phosphate <=> Alpha-D-Ribose 5-phosphate | cytosol | 5.4.2, 5.4.2.2, 5.4.2.7 | WP_085878383.1 or WP_085880211.1 | -
2,4-dihydroxyhept-2-ene-1,7-dioic acid aldolase | 2,4-Dihydroxyhept-2-enedioate => Pyruvate + Succinic semialdehyde | cytosol | 4.1.2.52 | - | -
2-dehydro-3-deoxy-6-phosphogalactonate aldolase | 2-Dehydro-3-deoxy-D-galactonate 6-phosphate <=> Glyceraldehyde 3-phosphate + Pyruvate | cytosol | 4.1.2.55 | WP_085877667.1 | -
Methylisocitrate lyase | Methylisocitrate <=> Pyruvate + Succinate | cytosol | 4.1.3.30 | WP_085877711.1 or WP_085879591.1 | -
Beta-fructofuranosidase | H2O + Sucrose 6-phosphate => D-Fructose + D-Glucose 6-phosphate | cytosol | 3.2.1.26 | WP_085878348.1 | -
Hexokinase (D-fructose:ATP) | ATP + D-Fructose => ADP + D-Fructose 6-phosphate + H+ | cytosol | 2.7.1.4 | WP_085877847.1 or WP_085879621.1 | -
Xylose isomerase | D-Glucose <=> D-Fructose | cytosol | 5.3.1.5 | WP_085880922.1 | -
Phosphoglucomutase | D-Glucose 1-phosphate <=> D-Glucose 6-phosphate | cytosol | 5.4.2.5 | WP_085877069.1 | -
Alpha,alpha-trehalose-phosphate synthase (UDP-forming) | D-Glucose 6-phosphate + UDPglucose => H+ + Alpha,alpha'-Trehalose 6-phosphate + UDP | cytosol | 2.4.1.15 | WP_085878389.1 | -
Trehalose-6-phosphate hydrolase | H2O + Alpha,alpha'-Trehalose 6-phosphate => D-Glucose 6-phosphate + D-Glucose | cytosol | 3.2.1.93 | WP_085876997.1 or WP_085878196.1 or WP_085879649.1 | -
Trehalose-phosphatase | H2O + Alpha,alpha'-Trehalose 6-phosphate => Phosphate + Trehalose | cytosol | 3.1.3.12 | WP_085878270.1 or WP_085878389.1 or WP_085878539.1 | -
Maltose trehalose isomerase | Trehalose <=> Maltose | cytosol | 5.4.99.16 | WP_085877656.1 | -
Glycerol-2-phosphate phosphatase | Glycerol 2-phosphate + H2O => Glycerol + Phosphate | cytosol | 3.1.3.19 | WP_085877880.1 | -
Galactarate dehydratase | D-Galactarate => 5-Dehydro-4-deoxy-D-glucarate + H2O | cytosol | 4.2.1.42 | WP_085877263.1 | -
5-dehydro-4-deoxyglucarate aldolase | 5-Dehydro-4-deoxy-D-glucarate => 2-Hydroxy-3-oxopropanoate + Pyruvate | cytosol | 4.1.2.20 | - | -
Hydroxypyruvate isomerase | Hydroxypyruvate <=> 2-Hydroxy-3-oxopropanoate | cytosol | 5.3.1.22 | WP_085878219.1 | -
Tartronate semialdehyde reductase | 2-Hydroxy-3-oxopropanoate + H+ + NADH <=> (R)-Glycerate + NAD+ | cytosol | 1.1.1.60 | WP_085876971.1 or WP_085877816.1 or WP_085879426.1 | -
Galactonate dehydratase | D-Galactonate => 2-Dehydro-3-deoxy-D-galactonate + H2O | cytosol | 4.2.1.6 | WP_085877667.1 or WP_085877755.1 | -
2-dehydro-3-deoxygalactonokinase | 2-Dehydro-3-deoxy-D-galactonate + ATP => 2-Dehydro-3-deoxy-D-galactonate 6-phosphate + ADP + H+ | cytosol | 2.7.1.58 | WP_085877666.1 | -
Aldose-1-epimerase | Beta D-Galactose => D-Galactose | periplasm | 5.1.3.3 | WP_085881140.1 | -
A-galactosidase (melibiose) | H2O + Melibiose => D-Galactose + D-Glucose | cytosol | 3.2.1.22 | WP_085877665.1 or WP_085880539.1 | -
Galactokinase | ATP + D-Galactose <=> ADP + Alpha-D-Galactose 1-phosphate + H+ | cytosol | 2.7.1.6 | - | -
Glucuronate isomerase (D-glucuronate) | D-Glucuronate <=> D-Fructuronate | cytosol | 5.3.1.12 | WP_085877449.1 | -
Mannonate oxidoreductase | D-Mannonate + NAD+ <=> D-Fructuronate + H+ + NADH | cytosol | 1.1.1.57 | WP_085877447.1 | -
Glucuronate isomerase (D-galacturonate) | D-Galacturonate <=> D-Tagaturonate | cytosol | 5.3.1.12 | WP_085877449.1 | -
Tagaturonate reductase | D-Altronate + NAD+ <=> H+ + NADH + D-Tagaturonate | cytosol | 1.1.1.58 | - | -
Hexokinase (D-mannose:ATP) | ATP + D-Mannose => ADP + H+ + D-Mannose 6-phosphate | cytosol | 2.7.1.7 | - | -
Phosphomannomutase | D-Mannose 1-phosphate <=> D-Mannose 6-phosphate | cytosol | 5.4.2.8 | WP_085879403.1 | -
Hydroxypyruvate reductase (NADH) | H+ + Hydroxypyruvate + NADH => (R)-Glycerate + NAD+ | cytosol | 1.1.1.81 | WP_085878102.1 or WP_085878339.1 or WP_085880742.1 | -
Hydroxypyruvate reductase (NADPH) | H+ + Hydroxypyruvate + NADPH => (R)-Glycerate + NADP+ | cytosol | 1.1.1.81 | WP_085880742.1 | -
Acetyl-CoA:hexanoate-CoA transferase | Acetyl-CoA + Hexanoate (n-C6:0) => Acetate + Hexanoyl-CoA (n-C6:0CoA) | cytosol | 2.8.3.8 | WP_085877313.1 and WP_085877314.1 | -
Ketoinositol reductase | Myo-Inositol + NADP+ <=> H+ + NADPH + 2-Inosose | cytosol | - | WP_085879844.1 or WP_085879916.1 | -
B-galactosidase | H2O + Lactose => D-Galactose + D-Glucose | cytosol | 3.2.1.23 | WP_085877700.1 | -
Lactaldehyde dehydrogenase | H2O + L-Lactaldehyde + NAD+ => 2 H+ + L-Lactate + NADH | cytosol | 1.2.1.22 | WP_085878112.1 or WP_085878202.1 | -
Lacaldehyde reductase (S-propane-1,2-diol forming) | H+ + L-Lactaldehyde + NADH <=> (S)-Propane-1,2-diol + NAD+ | cytosol | 1.1.1.77 | WP_085877713.1 or WP_085878183.1 | -
Maltodextrin glucosidase (maltoheptaose) | H2O + Maltoheptaose => D-Glucose + Maltohexaose | cytosol | 3.2.1.20 | WP_085879649.1 | -
Maltodextrin glucosidase (maltohexaose) | H2O + Maltohexaose => D-Glucose + Maltopentaose | cytosol | 3.2.1.20 | WP_085879649.1 | -
Maltodextrin glucosidase (maltopentaose) | H2O + Maltopentaose => D-Glucose + Maltotetraose | cytosol | 3.2.1.74 | WP_085879649.1 | -
Maltodextrin glucosidase (maltotetraose) | H2O + Maltotetraose => D-Glucose + Maltotriose | cytosol | - | WP_085879649.1 | -
Maltodextrin glucosidase (maltotriose) | H2O + Maltotriose => D-Glucose + Maltose | cytosol | 3.2.1.20 | WP_085879649.1 | -
Methylmalonyl-CoA mutase | Succinyl-CoA => (S)-Methylmalonyl-CoA | cytosol | - | WP_085878833.1 | -
Methylmalonyl-CoA decarboxylase | H+ + (S)-Methylmalonyl-CoA => CO2 + Propanoyl-CoA | cytosol | 4.1.1.9 | - | -
2-methylcitrate synthase | H2O + Oxaloacetate + Propanoyl-CoA => 2-Methylcitrate + CoA + H+ | cytosol | 2.3.3.5 | - | -
2-methylcitrate dehydratase | 2-Methylcitrate => Cis-2-Methylaconitate + H2O | cytosol | 4.2.1.79 | - | -
2-methylisocitrate dehydratase | Cis-2-Methylaconitate + H2O <=> Methylisocitrate | cytosol | 4.2.1.99 | WP_085879324.1 | -
Pyruvate synthase | 2-Oxobutanoate + CoA + Ferredoxin (oxidized form 4:2) <=> CO2 + H+ + Propanoyl-CoA + Ferredoxin (reduced form 4:2) | cytosol | - | - | -
3-methyl-2-oxopentanoate dehydrogenase (ferredoxin) | (S)-3-Methyl-2-oxopentanoate + CoA + Ferredoxin (oxidized form 4:2) <=> CO2 + H+ + 2-Methylbutanoyl-CoA + Ferredoxin (reduced form 4:2) | cytosol | - | - | -
Phosphate acetyltransferase | Phosphate + Propanoyl-CoA => CoA + Propanoyl phosphate | cytosol | 2.3.1.8 | - | -
Propionate kinase | ADP + Propanoyl phosphate <=> ATP + Propionate (n-C3:0) | cytosol | 2.7.2.15 | WP_085878270.1 or WP_085878539.1 | -
Acetate-CoA ligase (ADP-forming) | ATP + CoA + Propionate (n-C3:0) => ADP + Phosphate + Propanoyl-CoA | cytosol | 6.2.1.13 | WP_085878979.1 | -
Methylmalonyl-CoA epimerase | (R)-Methylmalonyl-CoA <=> (S)-Methylmalonyl-CoA | cytosol | 5.1.99.1 | WP_085879180.1 or WP_085880369.1 | -
Methylmalonyl-CoA mutase | Succinyl-CoA => (R)-Methylmalonyl-CoA | cytosol | 5.4.99.2 | WP_085878833.1 | -
D-mannonate hydrolyase | D-Mannonate => 2-Dehydro-3-deoxy-D-gluconate + H2O | cytosol | 4.2.1.8 | WP_085877398.1 | -
Phosphoglycolate phosphatase | 2-Phosphoglycolate + H2O => Glycolate + Phosphate | cytosol | 3.1.3.18 | WP_085877853.1 or WP_085878497.1 or WP_085879914.1 | -
Phosphopentomutase 2 (deoxyribose) | 2-Deoxy-D-ribose 1-phosphate <=> 2-Deoxy-D-ribose 5-phosphate | cytosol | 5.4.2.7 | WP_085880211.1 | -
Deoxyribose-phosphate aldolase | 2-Deoxy-D-ribose 5-phosphate => Acetaldehyde + Glyceraldehyde 3-phosphate | cytosol | 4.1.2.4 | WP_085878201.1 | -
Aldehyde dehydrogenase (acetaldehyde, NAD) | Acetaldehyde + H2O + NAD+ => Acetate + 2 H+ + NADH | cytosol | 1.2.1.5 | WP_085877082.1 or WP_085878202.1 or WP_085878293.1 or WP_085879863.1 or WP_085880556.1 | -
Aldehyde dehydrogenase (acetaldehyde, NADP) | Acetaldehyde + H2O + NADP+ => Acetate + 2 H+ + NADPH | cytosol | 1.2.1.5 | WP_085878202.1 | -
Sucrose hydrolyzing enzyme | H2O + Sucrose => D-Fructose + D-Glucose | cytosol | 3.2.1.48 | WP_085877887.1 or WP_085878348.1 or WP_085879649.1 | -
UDPglucose 4-epimerase | UDPglucose <=> UDPgalactose | cytosol | 5.1.3.2 | WP_085878068.1 or WP_085878857.1 or WP_085880124.1 | -
Uridine hydrolase | H2O + Uridine => D-Ribose + Uracil | cytosol | 3.2.2.3 | WP_085877347.1 | -
Xylose isomerase | D-Xylose <=> D-Xylulose | cytosol | 5.3.1.5 | WP_085880922.1 | -
Xylulokinase | ATP + D-Xylulose => ADP + H+ + D-Xylulose 5-phosphate | cytosol | 2.7.1.17 | WP_085880923.1 | -
Formyl-CoA Transferase | Formyl-CoA + Oxalate <=> Formate + Oxalyl-CoA | cytosol | 2.8.3.16 | WP_085880000.1 | -
Oxalyl-CoA decarboxylase | H+ + Oxalyl-CoA => CO2 + Formyl-CoA | cytosol | 4.1.1.8 | - | -
Gamma-glutamyl-gamma aminobutyric acid dehydrogenase | Gamma-glutamyl-gamma-butyraldehyde + H2O + NADP+ <=> Gamma-glutamyl-gamma aminobutyric acid + 2 H+ + NADPH | cytosol | 1.2.1.- | - | -
Gamma-glutamyl-gamma-aminobutyric acid hydrolase | Gamma-glutamyl-gamma aminobutyric acid + H2O => 4-Aminobutanoate + L-Glutamate | cytosol | 3.5.1.94 | WP_085878543.1 | -
Gamma glutamyl putrescine synthase | ATP + L-Glutamate + Putrescine => ADP + Gamma-glutamyl-putrescine + H+ + Phosphate | cytosol | 6.3.1.11 | WP_085878869.1 | -
Gamma glutamyl putrescine oxidase | Gamma-glutamyl-putrescine + H2O + O2 => Gamma-glutamyl-gamma-butyraldehyde + Hydrogen peroxide + Ammonium | cytosol | - | WP_085878866.1 | -

Genes: WP_085877316.1, WP_085878164.1, WP_085877313.1, WP_085877314.1, WP_085878979.1, WP_085879020.1, WP_085877713.1, WP_085878112.1, WP_085878183.1, WP_085878293.1, WP_085877082.1, WP_085878202.1, WP_085879863.1, WP_085880556.1, WP_085877742.1, WP_085877263.1, WP_085877981.1, WP_085877167.1, WP_085877343.1, WP_085877779.1, WP_085878194.1, WP_085879205.1, WP_085880906.1, WP_085877347.1, WP_085877666.1, WP_085877405.1, WP_085880528.1, WP_085877667.1, WP_085878201.1, WP_085878348.1, WP_085880000.1, WP_085877880.1, WP_085877944.1, WP_085880529.1, WP_085877755.1, WP_085881140.1, WP_085877665.1, WP_085880539.1, WP_085878543.1, WP_085878866.1, WP_085878869.1, WP_085877064.1, WP_085877440.1, WP_085877449.1, WP_085877847.1, WP_085879621.1, WP_085878219.1, WP_085878102.1, WP_085878339.1, WP_085880742.1, WP_085879844.1, WP_085879916.1, WP_085877700.1, WP_085877447.1, WP_085877711.1, WP_085879591.1, WP_085879324.1, WP_085879649.1, WP_085879180.1, WP_085880369.1, WP_085878833.1, WP_085877398.1, WP_085877656.1, WP_085878297.1, WP_085879109.1, WP_085877853.1, WP_085878497.1, WP_085879914.1, WP_085877069.1, WP_085879403.1, WP_085878270.1, WP_085878539.1, WP_085878383.1, WP_085880211.1, WP_085877983.1, WP_085877887.1, WP_085876997.1, WP_085878196.1, WP_085878389.1, WP_085876971.1, WP_085877816.1, WP_085879426.1, WP_085878068.1, WP_085878857.1, WP_085880124.1, WP_085880922.1, WP_085880923.1

Subsystem: Alternate Carbon Metabolism